A KEGG organism pathway
Organism: Treponema peruense (Prokaryotes > Bacteria > Spirochaetota > Treponema)
The steps and any description are KEGG's general ones. This genome's genes are matched to them by orthology.

## Reaction sequence 1 (genes listed for only part of it)
1. Pyruvate => (R)-2-Methylmalate. Reaction R07399. No gene is listed for this step.
2. (R)-2-Methylmalate <=> 2-Methylmaleate. (R)-2-Methylmalate <=> 2-Methylmaleate + H2O (R03896, EC 4.2.1.35). Catalysed by 3-isopropylmalate/(R)-2-methylmalate dehydratase large subunit: IWA51_07325; 3-isopropylmalate/(R)-2-methylmalate dehydratase small subunit: IWA51_07330.
3. 2-Methylmaleate <=> D-erythro-3-Methylmalate. 2-Methylmaleate + H2O <=> D-erythro-3-Methylmalate (R03898, EC 4.2.1.35). Catalysed by 3-isopropylmalate/(R)-2-methylmalate dehydratase large subunit: IWA51_07325; 3-isopropylmalate/(R)-2-methylmalate dehydratase small subunit: IWA51_07330.
4. D-erythro-3-Methylmalate <=> 2-Oxobutanoate. 2-Oxobutanoate + CO2 + NADH + H+ <=> D-erythro-3-Methylmalate + NAD+ (R00994, EC 1.1.1.85). Catalysed by 3-isopropylmalate dehydrogenase: leuB (IWA51_02815).

## Further reactions
- Pyruvate => (S)-2-Acetolactate. (S)-2-Acetolactate + CO2 <=> 2 Pyruvate (R00226, EC 2.2.1.6). Catalysed by acetolactate synthase I/II/III large subunit: ilvB (IWA51_09320), ilvB (IWA51_10465); acetolactate synthase I/III small subunit: ilvN (IWA51_03310).

This pathway is C5-Branched dibasic acid metabolism - Treponema peruense.
KEGG pathway tper00660
Class: Metabolism > Carbohydrate metabolism
